# Nitrogen metabolism - Mycobacterium gallinarum
KEGG pathway mgau00910
Organism: Mycobacterium gallinarum (Prokaryotes > Bacteria > Actinomycetota > Mycobacterium)
Derived from the reference map by orthology, which does not show that the pathway is active here.
Class: Metabolism > Energy metabolism

Dissimilatory nitrate reduction, nitrate => ammonia (module M00530, complete in this genome)
Step 1: Nitrate => Nitrite. Nitrite + Acceptor + H2O <=> Nitrate + Reduced acceptor (R00798, EC 1.7.99.-). Catalysed by nitrate reductase / nitrite oxidoreductase, alpha subunit: MGALJ_04700; nitrate reductase / nitrite oxidoreductase, beta subunit: narH (MGALJ_04710); nitrate reductase gamma subunit: narI (MGALJ_04730). Alternatively: Nitrate + Hydroquinone <=> Nitrite + Quinone + H2O (R09497, EC 1.7.5.1). Catalysed by nitrate reductase / nitrite oxidoreductase, alpha subunit: MGALJ_04700; nitrate reductase / nitrite oxidoreductase, beta subunit: narH; nitrate reductase gamma subunit: narI.
Step 2: Nitrite => Ammonia. Ammonia + 3 NAD+ + 2 H2O <=> Nitrite + 3 NADH + 3 H+ (R00787, EC 1.7.1.15, 1.7.1.4). Catalysed by nitrite reductase (NADH) large subunit: nirB (MGALJ_47520); nitrite reductase (NADH) small subunit: nirD_2 (MGALJ_47530); nitrite reductase [NAD(P)H] small subunit: nirD_1 (MGALJ_13390); nitrite reductase [NAD(P)H] large subunit: nasD (MGALJ_13400).

Further reactions
  Nitric oxide => Nitrous oxide. 2 Nitric oxide + 2 Ferrocytochrome c + 2 H+ <=> Nitrous oxide + 2 Ferricytochrome c + H2O (R00294, EC 1.7.2.5). Catalysed by nitric oxide reductase subunit B: MGALJ_53010.
  Nitrite => Ammonia. Ammonia + 3 NADP+ + 2 H2O <=> Nitrite + 3 NADPH + 3 H+ (R00789, EC 1.7.1.4). Catalysed by nitrite reductase [NAD(P)H] small subunit: nirD_1; nitrite reductase [NAD(P)H] large subunit: nasD.
  Carbamoyl phosphate => Carbamate. ATP + Carbamate <=> ADP + Carbamoyl phosphate (R01395, EC 2.7.2.2). Catalysed by carbamate kinase: arcC (MGALJ_01570).
  Ammonia => L-Glutamine. ATP + L-Glutamate + Ammonia <=> ADP + Orthophosphate + L-Glutamine (R00253, EC 6.3.1.2). Catalysed by glutamine synthetase: MGALJ_07680, glnA_1 (MGALJ_16470), glnA_2 (MGALJ_20880), glnA_3 (MGALJ_20930), MGALJ_22510, glnN (MGALJ_24010), glnT (MGALJ_40330).
  L-Glutamate <=> Ammonia. L-Glutamate + NAD+ + H2O <=> 2-Oxoglutarate + Ammonia + NADH + H+ (R00243, EC 1.4.1.2). Catalysed by glutamate dehydrogenase: gdh_1 (MGALJ_24450).
  L-Glutamate <=> Ammonia. L-Glutamate + NADP+ + H2O <=> 2-Oxoglutarate + Ammonia + NADPH + H+ (R00248, EC 1.4.1.13). Catalysed by glutamate synthase (NADPH) large chain: MGALJ_20010, MGALJ_44730.
  L-Glutamine => L-Glutamate. 2 L-Glutamate + NADP+ <=> L-Glutamine + 2-Oxoglutarate + NADPH + H+ (R00114, EC 1.4.1.13). Catalysed by glutamate synthase (NADPH) large chain: MGALJ_20010, MGALJ_44730.
  CO2 => HCO3-. HCO3- + H+ <=> CO2 + H2O (R10092, EC 4.2.1.1). Catalysed by carbonic anhydrase: MGALJ_27580, mtcA2 (MGALJ_38910), MGALJ_42260.
  2-Nitropropane => Nitrite. Ethylnitronate + Oxygen + Reduced FMN <=> Acetaldehyde + Nitrite + FMN + H2O (R00025, EC 1.13.12.16). Catalysed by nitronate monooxygenase: MGALJ_27460.

Other genes on the map
  MGALJ_04690: MFS transporter [K02575]
  MGALJ_13420: putative integral membrane nitrite extrusion protein NarK3 [K02575]
  MGALJ_20000: dihydropyrimidine dehydrogenase subunit
  gltD (MGALJ_44740): dihydropyrimidine dehydrogenase subunit

Modules complete in this genome
  Dissimilatory nitrate reduction, nitrate => ammonia (M00530)
